A KEGG organism pathway
Organism: Phasianus colchicus (Ring-necked pheasant) (Eukaryotes > Animals > Birds > Galliformes)
Derived from the reference map by orthology, which does not show that the pathway is active here.

Reaction sequence 1:
1) alpha-D-Glucose => alpha-D-Glucose 6-phosphate. ATP + alpha-D-Glucose <=> ADP + alpha-D-Glucose 6-phosphate (R01786, EC 2.7.1.1, 2.7.1.2). Catalysed by hexokinase: HK2 (116231303), HK3 (116232077), 116235018, HK1 (116235022); glucokinase: GCK (116231330). Alternatively: alpha-D-Glucose + ADP <=> alpha-D-Glucose 6-phosphate + AMP (R09085, EC 2.7.1.147). Catalysed by ADP-dependent glucokinase: ADPGK (116244521).
2) alpha-D-Glucose 6-phosphate <=> D-Fructose 6-phosphate (R13199, EC 5.3.1.9). Catalysed by glucose-6-phosphate isomerase: GPI (116243645).
3) D-Fructose 6-phosphate => D-Fructose 1,6-bisphosphate. ATP + D-Fructose 6-phosphate <=> ADP + D-Fructose 1,6-bisphosphate (R00756, EC 2.7.1.11). Catalysed by 6-phosphofructokinase 1: PFKL (116231014), PFKM (116234930), PFKP (116244376).
4) D-Fructose 1,6-bisphosphate <=> Glycerone phosphate + D-Glyceraldehyde 3-phosphate (R01068, EC 4.1.2.13). Catalysed by fructose-bisphosphate aldolase, class I: ALDOC (116228065), ALDOB (116240094), 116241140.
5) Glycerone phosphate <=> D-Glyceraldehyde 3-phosphate. D-Glyceraldehyde 3-phosphate <=> Glycerone phosphate (R01015, EC 5.3.1.1). Catalysed by triosephosphate isomerase (TIM): TPI1 (116239953).
6) D-Glyceraldehyde 3-phosphate <=> 3-Phospho-D-glyceroyl phosphate. D-Glyceraldehyde 3-phosphate + Orthophosphate + NAD+ <=> 3-Phospho-D-glyceroyl phosphate + NADH + H+ (R01061, EC 1.2.1.12). Catalysed by glyceraldehyde 3-phosphate dehydrogenase (phosphorylating): GAPDH (116239965).
7) 3-Phospho-D-glyceroyl phosphate <=> 3-Phospho-D-glycerate. ATP + 3-Phospho-D-glycerate <=> ADP + 3-Phospho-D-glyceroyl phosphate (R01512, EC 2.7.2.3). Catalysed by phosphoglycerate kinase: PGK1 (116229757).
8) 3-Phospho-D-glycerate <=> 2-Phospho-D-glycerate. 2-Phospho-D-glycerate <=> 3-Phospho-D-glycerate (R01518, EC 5.4.2.11). Catalysed by 2,3-bisphosphoglycerate-dependent phosphoglycerate mutase: PGAM1 (116231709); bisphosphoglycerate/phosphoglycerate mutase: BPGM (116226884).
9) 2-Phospho-D-glycerate <=> Phosphoenolpyruvate. 2-Phospho-D-glycerate <=> Phosphoenolpyruvate + H2O (R00658, EC 4.2.1.11). Catalysed by enolase 1/2/3: ENO2 (116239950), ENO1 (116242528); enolase 4: ENO4 (116231596).
10) Phosphoenolpyruvate => Pyruvate. ATP + Pyruvate <=> ADP + Phosphoenolpyruvate (R00200, EC 2.7.1.40). Catalysed by pyruvate kinase: PKM (116244514).

Reaction sequence 2:
1) Oxaloacetate => Phosphoenolpyruvate. GTP + Oxaloacetate <=> GDP + Phosphoenolpyruvate + CO2 (R00431, EC 4.1.1.32). Catalysed by phosphoenolpyruvate carboxykinase (GTP): PCK1 (116227720). Alternatively: ITP + Oxaloacetate <=> IDP + Phosphoenolpyruvate + CO2 (R00726, EC 4.1.1.32). Catalysed by phosphoenolpyruvate carboxykinase (GTP): PCK1.
2) Phosphoenolpyruvate <=> 2-Phospho-D-glycerate. Reaction R00658 (ENO2, ENO1, ENO4), as in step 9 of reaction sequence 1.
3) 2-Phospho-D-glycerate <=> 3-Phospho-D-glycerate. Reaction R01518 (PGAM1, BPGM), as in step 8 of reaction sequence 1.
4) 3-Phospho-D-glycerate <=> 3-Phospho-D-glyceroyl phosphate. Reaction R01512 (PGK1), as in step 7 of reaction sequence 1.
5) 3-Phospho-D-glyceroyl phosphate <=> D-Glyceraldehyde 3-phosphate. Reaction R01061 (GAPDH), as in step 6 of reaction sequence 1.
6) D-Glyceraldehyde 3-phosphate <=> Glycerone phosphate. Reaction R01015 (TPI1), as in step 5 of reaction sequence 1.
7) Glycerone phosphate + D-Glyceraldehyde 3-phosphate <=> D-Fructose 1,6-bisphosphate. Reaction R01068 (ALDOC, ALDOB, 116241140), as in step 4 of reaction sequence 1.
8) D-Fructose 1,6-bisphosphate => D-Fructose 6-phosphate. D-Fructose 1,6-bisphosphate + H2O <=> D-Fructose 6-phosphate + Orthophosphate (R00762, EC 3.1.3.11). Catalysed by fructose-1,6-bisphosphatase I: 116232286, 116232289.

Reaction sequence 3:
1) Pyruvate + Thiamin diphosphate => 2-(alpha-Hydroxyethyl)thiamine diphosphate. Pyruvate + Thiamin diphosphate <=> 2-(alpha-Hydroxyethyl)thiamine diphosphate + CO2 (R00014, EC 1.2.4.1). Catalysed by pyruvate dehydrogenase E1 component subunit alpha: PDHA1 (116232759); pyruvate dehydrogenase E1 component subunit beta: PDHB (116237380).
2) 2-(alpha-Hydroxyethyl)thiamine diphosphate + Enzyme N6-(lipoyl)lysine <=> [Dihydrolipoyllysine-residue acetyltransferase] S-acetyldihydrolipoyllysine + Thiamin diphosphate (R03270, EC 1.2.4.1). Catalysed by pyruvate dehydrogenase E1 component subunit alpha: PDHA1; pyruvate dehydrogenase E1 component subunit beta: PDHB.
3) [Dihydrolipoyllysine-residue acetyltransferase] S-acetyldihydrolipoyllysine <=> Acetyl-CoA + Enzyme N6-(dihydrolipoyl)lysine. Acetyl-CoA + Enzyme N6-(dihydrolipoyl)lysine <=> CoA + [Dihydrolipoyllysine-residue acetyltransferase] S-acetyldihydrolipoyllysine (R02569, EC 2.3.1.12). Catalysed by pyruvate dehydrogenase E2 component (dihydrolipoyllysine-residue acetyltransferase): DLAT (116233208).
Alternative to steps 1-3: Pyruvate => Acetyl-CoA. Pyruvate + CoA + NAD+ <=> Acetyl-CoA + CO2 + NADH + H+ (R00209, EC 1.2.1.104). Catalysed by pyruvate dehydrogenase E1 component subunit alpha: PDHA1; pyruvate dehydrogenase E1 component subunit beta: PDHB; dihydrolipoyl dehydrogenase: DLD (116233064); pyruvate dehydrogenase E2 component (dihydrolipoyllysine-residue acetyltransferase): DLAT.
4) Enzyme N6-(dihydrolipoyl)lysine <=> Enzyme N6-(lipoyl)lysine. Enzyme N6-(dihydrolipoyl)lysine + NAD+ <=> Enzyme N6-(lipoyl)lysine + NADH + H+ (R07618, EC 1.8.1.4). Catalysed by dihydrolipoyl dehydrogenase: DLD.

Further reactions:
alpha-D-Glucose <=> beta-D-Glucose (R01602, EC 5.1.3.3). Catalysed by aldose 1-epimerase: GALM (116231276).
beta-D-Glucose => beta-D-Glucose 6-phosphate. ATP + beta-D-Glucose <=> ADP + beta-D-Glucose 6-phosphate (R01600, EC 2.7.1.1, 2.7.1.2). Catalysed by hexokinase: HK2, HK3, 116235018, HK1; glucokinase: GCK.
beta-D-Glucose <=> beta-D-Glucose 6-phosphate. beta-D-Glucose + ADP <=> beta-D-Glucose 6-phosphate + AMP (R09086, EC 2.7.1.147). Catalysed by ADP-dependent glucokinase: ADPGK.
alpha-D-Glucose 6-phosphate => alpha-D-Glucose. alpha-D-Glucose 6-phosphate + H2O <=> alpha-D-Glucose + Orthophosphate (R01788, EC 3.1.3.9). Catalysed by glucose-6-phosphatase: G6PC2 (116232890), G6PC1 (116233583), G6PC3 (116233763).
alpha-D-Glucose 6-phosphate <=> beta-D-Glucose 6-phosphate (R02739, EC 5.3.1.9). Catalysed by glucose-6-phosphate isomerase: GPI.
alpha-D-Glucose 6-phosphate <=> beta-D-Fructose 6-phosphate (R02740, EC 5.3.1.9). Catalysed by glucose-6-phosphate isomerase: GPI.
3-Phospho-D-glyceroyl phosphate <=> 2,3-Bisphospho-D-glycerate (R01662, EC 5.4.2.4). Catalysed by bisphosphoglycerate/phosphoglycerate mutase: BPGM.
2,3-Bisphospho-D-glycerate <=> 3-Phospho-D-glycerate. 2,3-Bisphospho-D-glycerate + Protein histidine <=> 3-Phospho-D-glycerate + Protein N(tau)-phospho-L-histidine (R01516, EC 5.4.2.11). Catalysed by bisphosphoglycerate/phosphoglycerate mutase: BPGM.
2,3-Bisphospho-D-glycerate => 2-Phospho-D-glycerate. 2,3-Bisphospho-D-glycerate + H2O <=> 2-Phospho-D-glycerate + Orthophosphate (R09532, EC 3.1.3.80). Catalysed by multiple inositol-polyphosphate phosphatase / 2,3-bisphosphoglycerate 3-phosphatase: MINPP1 (116234765).
Acetate => Acetyl-CoA. ATP + Acetate + CoA <=> AMP + Diphosphate + Acetyl-CoA (R00235, EC 6.2.1.1). Catalysed by acetyl-CoA synthetase: 116229393, ACSS1 (116231604), ACSS2 (116235141).
Acetaldehyde <=> Acetate. Acetaldehyde + NAD+ + H2O <=> Acetate + NADH + H+ (R00710, EC 1.2.1.3). Catalysed by aldehyde dehydrogenase (NAD+): ALDH3A2 (116227997), ALDH2 (116228584); aldehyde dehydrogenase family 9 member A1: ALDH9A1 (116230466); aldehyde dehydrogenase family 7 member A1: ALDH7A1 (116226072).
Acetaldehyde <=> Acetate. Acetaldehyde + NADP+ + H2O <=> Acetate + NADPH + H+ (R00711, EC 1.2.1.5). Catalysed by aldehyde dehydrogenase (NAD(P)+): 116237854, 116237855, 116237856.
(S)-Lactate <=> Pyruvate. (S)-Lactate + NAD+ <=> Pyruvate + NADH + H+ (R00703, EC 1.1.1.27). Catalysed by L-lactate dehydrogenase: LDHB (116231411), 116243001.
Ethanol <=> Acetaldehyde. Ethanol + NADP+ <=> Acetaldehyde + NADPH + H+ (R00746, EC 1.1.1.2). Catalysed by alcohol dehydrogenase (NADP+): AKR1A1 (116234123).
Ethanol <=> Acetaldehyde. Ethanol + NAD+ <=> Acetaldehyde + NADH + H+ (R00754, EC 1.1.1.1). Catalysed by S-(hydroxymethyl)glutathione dehydrogenase / alcohol dehydrogenase: 116239125; alcohol dehydrogenase 1/7: 116238899, 116241697.
D-Glucose 1-phosphate <=> alpha-D-Glucose 6-phosphate (R00959, EC 5.4.2.2). Catalysed by phosphoglucomutase: PGM1 (116235516); phosphoglucomutase / phosphopentomutase: PGM2 (116225850).

Other genes on the map:
PDHX (116229106): pyruvate dehydrogenase protein X component, mitochondrial [K13997]

The pathway described above: Glycolysis / Gluconeogenesis - Phasianus colchicus (Ring-necked pheasant)
KEGG pathway pcoc00010
Class: Metabolism > Carbohydrate metabolism

Glycolysis is the process of converting glucose into pyruvate and generating small amounts of ATP (energy) and NADH (reducing power). It is a central pathway that produces important precursor metabolites: six-carbon compounds of glucose-6P and fructose-6P and three-carbon compounds of glycerone-P, glyceraldehyde-3P, glycerate-3P, phosphoenolpyruvate, and pyruvate. Acetyl-CoA, another important precursor metabolite, is produced by oxidative decarboxylation of pyruvate. When the enzyme genes of this pathway are examined in completely sequenced genomes, the reaction steps of three-carbon compounds from glycerone-P to pyruvate form a conserved core module, which is found in almost all organisms and which sometimes contains operon structures in bacterial genomes. Gluconeogenesis is a synthesis pathway of glucose from noncarbohydrate precursors. It is essentially a reversal of glycolysis with minor variations of alternative paths.

Modules complete in this genome:
Glycolysis, core module involving three-carbon compounds (M00002)
Gluconeogenesis, oxaloacetate => fructose-6P (M00003)
Glycolysis (Embden-Meyerhof pathway), glucose => pyruvate (M00001)
Pyruvate oxidation, pyruvate => acetyl-CoA (M00307)
